Glycogen biosynthesis in Zhihengliuella halotolerans

Class: Glycan biosynthesis. Proteins placed by automatic annotation (unreviewed entries).

Member: glucose-1-phosphate adenylyltransferase (EC 2.7.7.27). Genes: glgC (EV380_0827, A0A4Q8AB68)
  alpha-D-glucose 1-phosphate + ATP + H(+) = ADP-alpha-D-glucose + diphosphate [RHEA:12120]
Other members. Genes: glgB (EV380_0102, A0A4V2G9J0)
